A KEGG organism pathway
Organism: Microbulbifer celer (Prokaryotes > Bacteria > other Gammaproteobacteria > Microbulbifer)
Derived from the reference map by orthology, which does not show that the pathway is active here.

Genes
secY (LPW13_11900): preprotein translocase subunit SecY [K03076]
secE (LPW13_12070): preprotein translocase subunit SecE [K03073]
secG (LPW13_01360): preprotein translocase subunit SecG [K03075]
secD (LPW13_03810): protein translocase subunit SecD [K03072]
secF (LPW13_03815): protein translocase subunit SecF [K03074]
yajC (LPW13_06895): preprotein translocase subunit YajC [K03210]
yidC (LPW13_15755): membrane protein insertase YidC [K03217]
secA (LPW13_02910): preprotein translocase subunit SecA [K03070; EC 7.4.2.8]
secB (LPW13_17005): protein-export chaperone SecB [K03071]
ffh (LPW13_05020): signal recognition particle protein [K03106; EC 3.6.5.4]
ftsY (LPW13_16455): signal recognition particle-docking protein FtsY [K03110]
LPW13_06530: ArsA family ATPase [K01551; EC 7.3.2.7, 7.3.-.-]
tatA (LPW13_16640): twin-arginine translocase TatA/TatE family subunit [K03116]
tatB (LPW13_16645): Sec-independent protein translocase protein TatB [K03117]
tatC (LPW13_16650): twin-arginine translocase subunit TatC [K03118]
lepB (LPW13_05245): signal peptidase I [K03100; EC 3.4.21.89]
lspA (LPW13_11725): signal peptidase II [K03101; EC 3.4.23.36]

Name of this pathway: Protein export - Microbulbifer celer
KEGG pathway mcel03060
Class: Genetic Information Processing > Folding, sorting and degradation

The protein export is the active transport of proteins from the cytoplasm to the exterior of the cell, or to the periplasmic compartment in Gram-negative bacteria. The sec dependent pathway is the general protein export system that transports newly synthesized proteins into or across the cell membrane. The translocation channel is formed from a conserved trimeric membrane protein complex, called the Sec61/SecY complex. The twin-arginine translocation (Tat) pathway is another protein transport system that transports folded proteins in bacteria, archaea, and chloroplasts. Many Tat systems comprise three functionally different membrane proteins, TatA, TatB, and TatC, but TatA and TatE seem to have overlapping functions, with TatA having by far the more important role.
